Pathway: Homologous recombination - Porphyromonas somerae
KEGG pathway psoe03440
Organism: Porphyromonas somerae (Prokaryotes > Bacteria > Bacteroidota > Porphyromonas)
The steps and any description are KEGG's general ones. This genome's genes are matched to them by orthology.
Class: Genetic Information Processing > Replication and repair

Homologous recombination (HR) is essential for the accurate repair of DNA double-strand breaks (DSBs), potentially lethal lesions. HR takes place in the late S-G2 phase of the cell cycle and involves the generation of a single-stranded region of DNA, followed by strand invasion, formation of a Holliday junction, DNA synthesis using the intact strand as a template, branch migration and resolution. It is investigated that RecA/Rad51 family proteins play a central role. The breast cancer susceptibility protein Brca2 and the RecQ helicase BLM (Bloom syndrome mutated) are tumor suppressors that maintain genome integrity, at least in part, through HR.

## Genes
- CE91St14_20000: single-stranded-DNA-specific exonuclease RecJ [K07462; EC 3.1.-.-]
- CE91St14_08540: hypothetical protein [K03111]
- CE91St14_09710: hypothetical protein [K03111]
- CE91St14_19070: hypothetical protein [K03111]
- recF (CE91St14_11970): DNA replication and repair protein RecF [K03629]
- CE91St14_16870: hypothetical protein [K03584]
- recR (CE91St14_21200): recombination protein RecR [K06187]
- recA (CE91St14_19670): protein RecA [K03553]
- CE91St14_22220: DNA polymerase I [K02335; EC 2.7.7.7]
- ruvA (CE91St14_19430): Holliday junction ATP-dependent DNA helicase RuvA [K03550]
- ruvB (CE91St14_00720): Holliday junction ATP-dependent DNA helicase RuvB [K03551; EC 5.6.2.4]
- ruvC (CE91St14_14210): crossover junction endodeoxyribonuclease RuvC [K01159; EC 3.1.21.10]
- recG (CE91St14_20250): ATP-dependent DNA helicase RecG [K03655; EC 5.6.2.4]
- CE91St14_22150: ATPase AAA [K03655; EC 5.6.2.4]
- dnaE (CE91St14_12830): DNA-directed DNA polymerase [K02337; EC 2.7.7.7]
- CE91St14_05940: DNA polymerase III subunit beta [K02338; EC 2.7.7.7]
- CE91St14_00110: DNA polymerase III subunit gamma/tau [K02343; EC 2.7.7.7]
- CE91St14_13990: hypothetical protein [K02340; EC 2.7.7.7]
- CE91St14_03860: DNA polymerase III subunit delta [K02341; EC 2.7.7.7]
- CE91St14_05950: DNA polymerase III subunit epsilon [K02342; EC 2.7.7.7]
- priA (CE91St14_18870): primosomal protein N' [K04066; EC 5.6.2.4]
